# Photosynthesis > photophosphorylation > photosystem II > assembly > regulatory protein (Psb27)

Organism: Chenopodium quinoa
Source: MapMan bin assignment (MapMan store resource 546)

Genes assigned to this bin (2):
- aur62028441-ra
- aur62041946-ra

Identifier: 1.1.1.3.8
Parent bin: Photosynthesis > photophosphorylation > photosystem II > assembly
